L-cysteine biosynthesis in Macrococcus bovicus

Class: Amino-acid biosynthesis. Proteins placed by automatic annotation (unreviewed entries).

Sub-pathway: L-cysteine from L-serine
Step 1 of 2: serine O-acetyltransferase (EC 2.3.1.30). Genes: cysE (ERX55_08930, A0A4R6BYE5)
  L-serine + acetyl-CoA = O-acetyl-L-serine + CoA [RHEA:24560]
Step 2 of 2: cysteine synthase (EC 2.5.1.47). Genes: cysK (ERX55_10875, A0A4R6BVI8)
  O-acetyl-L-serine + hydrogen sulfide = L-cysteine + acetate [RHEA:14829]
